3-deoxy-D-manno-octulosonate biosynthesis in Prosthecochloris marina

Class: Carbohydrate biosynthesis. Proteins placed by automatic annotation (unreviewed entries).

Sub-pathway: 3-deoxy-D-manno-octulosonate from D-ribulose 5-phosphate
Step 2 of 3: 3-deoxy-8-phosphooctulonate synthase (EC 2.5.1.55). Genes: CR164_05990 (A0A317T752)
  D-arabinose 5-phosphate + phosphoenolpyruvate + H2O = 3-deoxy-alpha-D-manno-2-octulosonate-8-phosphate + phosphate [RHEA:14053]
